# Aminoacyl-tRNA biosynthesis - Salvia splendens (scarlet sage)
KEGG pathway sspl00970
Organism: Salvia splendens (scarlet sage) (Eukaryotes > Plants > Eudicots > Mint family)
The steps and any description are KEGG's general ones. This genome's genes are matched to them by orthology.
Class: Genetic Information Processing > Translation

[Reactions]
* L-Tyrosine => L-Tyrosyl-tRNA(Tyr). ATP + L-Tyrosine + tRNA(Tyr) <=> AMP + Diphosphate + L-Tyrosyl-tRNA(Tyr) (R02918, EC 6.1.1.1). Catalysed by tyrosyl-tRNA synthetase: EMB2768 (121751965), 121769467, 121772554, 121775247, 121777759, 121784670, 121790964.
* L-Alanine => L-Alanyl-tRNA. ATP + L-Alanine + tRNA(Ala) <=> AMP + Diphosphate + L-Alanyl-tRNA (R03038, EC 6.1.1.7). Catalysed by alanyl-tRNA synthetase: 121746501, 121752130, 121794616, 121798376, 121801970, 121808391.
* L-Arginine => L-Arginyl-tRNA(Arg). ATP + L-Arginine + tRNA(Arg) <=> AMP + Diphosphate + L-Arginyl-tRNA(Arg) (R03646, EC 6.1.1.19). Catalysed by arginyl-tRNA synthetase: 121778518, 121782449, 121807165.
* L-Asparagine => L-Asparaginyl-tRNA(Asn). ATP + L-Asparagine + tRNA(Asn) <=> AMP + Diphosphate + L-Asparaginyl-tRNA(Asn) (R03648, EC 6.1.1.22). Catalysed by asparaginyl-tRNA synthetase: 121744517, 121745370, 121790275, 121796316, 121800072, 121811159.
* L-Asparaginyl-tRNA(Asn) => L-Aspartyl-tRNA(Asn). L-Asparaginyl-tRNA(Asn) + L-Glutamate + Orthophosphate + ADP <=> L-Aspartyl-tRNA(Asn) + L-Glutamine + ATP + H2O (R04212, EC 6.3.5.6). Catalysed by aspartyl-tRNA(Asn)/glutamyl-tRNA(Gln) amidotransferase subunit A: 121804850, 121808494; aspartyl-tRNA(Asn)/glutamyl-tRNA(Gln) amidotransferase subunit B: 121773776, 121776075; aspartyl-tRNA(Asn)/glutamyl-tRNA(Gln) amidotransferase subunit C: 121741063, 121743020.
* L-Cysteine => L-Cysteinyl-tRNA(Cys). ATP + L-Cysteine + tRNA(Cys) <=> AMP + Diphosphate + L-Cysteinyl-tRNA(Cys) (R03650, EC 6.1.1.16). Catalysed by cysteinyl-tRNA synthetase: 121740961, 121752910, 121779833, 121779885, 121780787, 121785256.
* L-Glutamine => Glutaminyl-tRNA. ATP + L-Glutamine + tRNA(Gln) <=> AMP + Diphosphate + Glutaminyl-tRNA (R03652, EC 6.1.1.18). Catalysed by glutaminyl-tRNA synthetase: 121748378, 121750191, 121779814, 121782508.
* Glutaminyl-tRNA => L-Glutamyl-tRNA(Gln). Glutaminyl-tRNA + L-Glutamate + Orthophosphate + ADP <=> L-Glutamyl-tRNA(Gln) + L-Glutamine + ATP + H2O (R03905, EC 6.3.5.7). Catalysed by aspartyl-tRNA(Asn)/glutamyl-tRNA(Gln) amidotransferase subunit A: 121804850, 121808494; aspartyl-tRNA(Asn)/glutamyl-tRNA(Gln) amidotransferase subunit B: 121773776, 121776075; aspartyl-tRNA(Asn)/glutamyl-tRNA(Gln) amidotransferase subunit C: 121741063, 121743020.
* Glycine => Glycyl-tRNA(Gly). ATP + Glycine + tRNA(Gly) <=> AMP + Diphosphate + Glycyl-tRNA(Gly) (R03654, EC 6.1.1.14). Catalysed by glycyl-tRNA synthetase: 121749703, 121751195, 121752365, 121802138; glycyl-tRNA synthetase: 121774849, 121776464.
* L-Histidine => L-Histidyl-tRNA(His). ATP + L-Histidine + tRNA(His) <=> AMP + Diphosphate + L-Histidyl-tRNA(His) (R03655, EC 6.1.1.21). Catalysed by histidyl-tRNA synthetase: 121755466, 121756438, 121759266, 121769523, 121772629, 121795817, 121801391.
* L-Isoleucine => L-Isoleucyl-tRNA(Ile). ATP + L-Isoleucine + tRNA(Ile) <=> AMP + Diphosphate + L-Isoleucyl-tRNA(Ile) (R03656, EC 6.1.1.5). Catalysed by isoleucyl-tRNA synthetase: 121747949, 121751577, 121795954, 121799629.
* L-Leucine => L-Leucyl-tRNA. ATP + L-Leucine + tRNA(Leu) <=> AMP + Diphosphate + L-Leucyl-tRNA (R03657, EC 6.1.1.4). Catalysed by leucyl-tRNA synthetase: 121761805, 121761951, 121775530, 121777799, 121790017.
* L-Lysine => L-Lysyl-tRNA. ATP + L-Lysine + tRNA(Lys) <=> AMP + Diphosphate + L-Lysyl-tRNA (R03658, EC 6.1.1.6). Catalysed by lysyl-tRNA synthetase, class II: 121743360, 121753943, 121756811, 121763004, 121763337.
* L-Methionine => L-Methionyl-tRNA. ATP + L-Methionine + tRNA(Met) <=> AMP + Diphosphate + L-Methionyl-tRNA (R03659, EC 6.1.1.10). Catalysed by methionyl-tRNA synthetase: 121744816, 121759280, 121803664, 121807642, 121811183.
* L-Methionyl-tRNA + 10-Formyltetrahydrofolate <=> Tetrahydrofolate + N-Formylmethionyl-tRNA (R03940, EC 2.1.2.9). Catalysed by methionyl-tRNA formyltransferase: 121773320, 121777804, 121790980.
* L-Phenylalanine => L-Phenylalanyl-tRNA(Phe). ATP + L-Phenylalanine + tRNA(Phe) <=> AMP + Diphosphate + L-Phenylalanyl-tRNA(Phe) (R03660, EC 6.1.1.20). Catalysed by phenylalanyl-tRNA synthetase alpha chain: 121748901, 121790442, 121804513, 121807699; phenylalanyl-tRNA synthetase beta chain: 121802643, 121806333.
* L-Proline => L-Prolyl-tRNA(Pro). ATP + L-Proline + tRNA(Pro) <=> AMP + Diphosphate + L-Prolyl-tRNA(Pro) (R03661, EC 6.1.1.15). Catalysed by prolyl-tRNA synthetase: 121742307, 121743240, 121745117, 121788778, 121798295, 121802017, 121808476.
* L-Serine => L-Seryl-tRNA(Ser). ATP + L-Serine + tRNA(Ser) <=> AMP + Diphosphate + L-Seryl-tRNA(Ser) (R03662, EC 6.1.1.11). Catalysed by seryl-tRNA synthetase: 121795323, 121798875, 121805193, 121809649.
* L-Threonine => L-Threonyl-tRNA(Thr). ATP + L-Threonine + tRNA(Thr) <=> AMP + Diphosphate + L-Threonyl-tRNA(Thr) (R03663, EC 6.1.1.3). Catalysed by threonyl-tRNA synthetase: 121748790, 121779805, 121782135, 121803631.
* L-Tryptophan => L-Tryptophanyl-tRNA(Trp). ATP + L-Tryptophan + tRNA(Trp) <=> AMP + Diphosphate + L-Tryptophanyl-tRNA(Trp) (R03664, EC 6.1.1.2). Catalysed by tryptophanyl-tRNA synthetase: 121745517, 121792043, 121797679, 121810989.
* L-Valine => L-Valyl-tRNA(Val). ATP + L-Valine + tRNA(Val) <=> AMP + Diphosphate + L-Valyl-tRNA(Val) (R03665, EC 6.1.1.9). Catalysed by valyl-tRNA synthetase: 121747575, 121748402, 121775017, 121775157, 121777988, 121786041, 121789647.
* L-Aspartate => L-Aspartyl-tRNA(Asp). tRNA(Asp) + L-Aspartate + ATP <=> L-Aspartyl-tRNA(Asp) + Diphosphate + AMP (R05577, EC 6.1.1.12). Catalysed by aspartyl-tRNA synthetase: 121745055, 121787471, 121810988; aspartyl-tRNA synthetase: 121753738, 121756790, 121772610.
* L-Glutamate => L-Glutamyl-tRNA(Glu). tRNA(Glu) + L-Glutamate + ATP <=> L-Glutamyl-tRNA(Glu) + Diphosphate + AMP (R05578, EC 6.1.1.17). Catalysed by glutamyl-tRNA synthetase: 121747850, 121750163, 121753653, 121759533, 121768460.
* L-Serine => L-Seryl-tRNA(Sec). ATP + L-Serine + tRNA(Sec) <=> AMP + Diphosphate + L-Seryl-tRNA(Sec) (R08218, EC 6.1.1.11). Catalysed by seryl-tRNA synthetase: 121795323, 121798875, 121805193, 121809649.

[Other genes on the map]
* trnA-UGC (59436023): tRNA Ala [K14218]
* trnA-UGC (59436052): tRNA Ala [K14218]
* trnR-UCU (59436059): tRNA Arg [K14219]
* trnR-ACG (59436102): tRNA Arg [K14219]
* trnR-ACG (59436141): tRNA Arg [K14219]
* trnN-GUU (59436018): tRNA Asn [K14220]
* trnN-GUU (59436129): tRNA Asn [K14220]
* trnD-GUC (59436110): tRNA Asp [K14221]
* trnC-GCA (59436020): tRNA Cys [K14222]
* trnQ-UUG (59436049): tRNA Gln [K14223]
* trnE-UUC (59436119): tRNA Glu [K14224]
* trnG-GCC (59436096): tRNA Gly [K14225]
* trnG-UCC (59436117): tRNA Gly [K14225]
* trnH-GUG (59436015): tRNA His [K14226]
* trnI-GAU (59436039): tRNA Ile [K14227]
* trnI-GAU (59436057): tRNA Ile [K14227]
* trnL-CAA (59436028): tRNA Leu [K14228]
* trnL-CAA (59436088): tRNA Leu [K14228]
* trnL-UAG (59436098): tRNA Leu [K14228]
* trnL-UAA (59436134): tRNA Leu [K14228]
* trnK-UUU (59436051): tRNA Lys [K14229]
* trnI-CAU (59436017): tRNA Met [K14230]
* trnM-CAU (59436065): tRNA Met [K14230]
* trnI-CAU (59436084): tRNA Met [K14230]
* trnfM-CAU (59436144): tRNA Met [K14230]
* trnF-GAA (59436067): tRNA Phe [K14231]
* trnP-UGG (59436124): tRNA Pro [K14232]
* trnS-GGA (59436031): tRNA Ser [K14233]
* trnS-UGA (59436043): tRNA Ser [K14233]
* trnS-GCU (59436108): tRNA Ser [K14233]
* trnT-UGU (59436066): tRNA Thr [K14234]
* trnT-GGU (59436135): tRNA Thr [K14234]
* trnW-CCA (59436107): tRNA Trp [K14235]
* trnY-GUA (59436126): tRNA Tyr [K14236]
* trnV-GAC (59436040): tRNA Val [K14237]
* trnV-GAC (59436073): tRNA Val [K14237]
* trnV-UAC (59436080): tRNA Val [K14237]
